Organism: Marinobacter antarcticus. Proteins placed by automatic annotation (unreviewed entries).

Sub-pathway: oxaloacetate from (S)-malate (quinone route)
Step 1 of 1: malate dehydrogenase (quinone) (EC 1.1.5.4). Genes: mqo (SAMN05216369_1068, A0A1M6QQJ8), mqo (SAMN05216369_2764, A0A1M6UDZ5)
  (S)-malate + a quinone = a quinol + oxaloacetate [RHEA:46012]

Sub-pathway: isocitrate from oxaloacetate
Step 1 of 2: citrate synthase (unknown stereospecificity) (EC 2.3.3.16); citrate (Si)-synthase (EC 2.3.3.1). Genes: SAMN05216369_2576 (A0A1M6U3J2)
  oxaloacetate + acetyl-CoA + H2O = citrate + CoA + H(+) [RHEA:16845]
Step 1 of 2: citrate synthase (unknown stereospecificity) (EC 2.3.3.16); citrate (Si)-synthase (EC 2.3.3.1); 2-methylcitrate synthase (EC 2.3.3.5). Genes: SAMN05216369_2120 (A0A1M6SLW9)
  oxaloacetate + acetyl-CoA + H2O = citrate + CoA + H(+) [RHEA:16845]
  propanoyl-CoA + oxaloacetate + H2O = (2S,3S)-2-methylcitrate + CoA + H(+) [RHEA:23780]
Step 2 of 2: aconitate hydratase (EC 4.2.1.3). Genes: SAMN05216369_0836 (A0A1M6QCK5)
  citrate = D-threo-isocitrate [RHEA:10336]
Step 2 of 2: aconitate hydratase (EC 4.2.1.3); 2-methylisocitrate dehydratase (EC 4.2.1.99). Genes: SAMN05216369_1933 (A0A1M6S9X5)
  citrate = D-threo-isocitrate [RHEA:10336]
  (2S,3R)-3-hydroxybutane-1,2,3-tricarboxylate = 2-methyl-cis-aconitate + H2O [RHEA:17941]

Sub-pathway: succinate from succinyl-CoA (ligase route)
Step 1 of 1: succinate--CoA ligase (ADP-forming) (EC 6.2.1.5); succinate--CoA ligase (GDP-forming) (EC 6.2.1.4). Genes: sucC (SAMN05216369_2585, A0A1M6U4G4), sucD (SAMN05216369_2586, A0A1M6U4R2)
  succinate + ATP + CoA = succinyl-CoA + ADP + phosphate [RHEA:17661]
  GTP + succinate + CoA = succinyl-CoA + GDP + phosphate [RHEA:22120]

Sub-pathway: fumarate from succinate (eukaryal route)
Step 1 of 1: succinate dehydrogenase (EC 1.3.5.1). Genes: SAMN05216369_2579 (A0A1M6U412)
  a quinone + succinate = fumarate + a quinol [RHEA:40523]

Not placed at a step:
Other members. Genes: SAMN05216369_2578 (A0A1M6U3N1)

Pathway: tricarboxylic acid cycle (carbohydrate metabolism) in Marinobacter antarcticus.
